Cell wall organisation > hemicellulose > xylan > modification and degradation > xylan O-acetyltransferase (XOAT)
Glycine max, MapMan bin assignment (MapMan store resource 533)

Identifier: 21.2.2.2.2
Parent bin: Cell wall organisation > hemicellulose > xylan > modification and degradation

Genes assigned to this bin (17):
glyma.16g098800, LOC100777555, LOC100782397, LOC100785571, LOC100785578, LOC100785597, LOC100785873, LOC100785941, LOC100789158, LOC100789678, LOC100789791, LOC100789919, LOC100790014, LOC100792755, LOC100804200, LOC100807879, LOC100816250
